Organism: Solanum lycopersicum
Source: MapMan bin assignment (PLAZA 5.0)

Genes assigned to this bin (2):
- LOC101252199 (26S proteasome non-ATPase regulatory subunit 2 homolog A)
- Solyc10g008180.2

MapMan bin: Protein homeostasis > ubiquitin-proteasome system > 26S proteasome > 19S regulatory particle > non-ATPase components > regulatory component RPN1
Identifier: 19.2.5.2.2.1
Parent bin: Protein homeostasis > ubiquitin-proteasome system > 26S proteasome > 19S regulatory particle > non-ATPase components
